Organism: Homo sapiens

Predicted complexes listed under this subunit:
LTBP4, [this subunit] [hu.MAP3]
DNAJC10, [this subunit] [hu.MAP3]
ZNF74, LTBP4, [this subunit] [hu.MAP3]
ZFP41, LRP1B, [this subunit] [hu.MAP3]
DNAJC10, LTBP3, [this subunit] [hu.MAP3]
DNAJC10, LTBP4, [this subunit] [hu.MAP3]
DNAJC10, LTBP4, LTBP3, [this subunit] [hu.MAP3]
DSTYK, DNAJC10, LTBP3, [this subunit], EGFL7, PTRH2 [hu.MAP3]

Subunit: FBLN5